EMBL GEMs Massilia niastensis DSM 21313: Reactions with no subsystem
Organism: Massilia niastensis DSM 21313
24 reactions and 20 genes.

1. Alcohol dehydrogenase (propanol), EC 1.1.1.202
   Nicotinamide adenine dinucleotide + 1-Propanol <-> H+ + Nicotinamide adenine dinucleotide - reduced + Propanal  (cytosol)
   Genes: WP_020654329.1

2. Arsenate reductase (thioredoxin), EC 1.20.4.4
   Arsenate + Reduced thioredoxin -> Arsenite + H2O + Oxidized thioredoxin  (cytosol)
   Genes: WP_020653712.1

3. CYSS2, EC 2.5.1.47
   O-Acetyl-L-serine + Thiosulfate -> Acetate + S-Sulfo-L-cysteine  (cytosol)
   Genes: WP_020652522.1

4. SCYSSL
   2 Reduced glutathione + S-Sulfo-L-cysteine <-> L-Cysteine + Oxidized glutathione + H+ + Sulfite  (cytosol)

5. Biomass reaction
   0.000215957 10-Formyltetrahydrofolate + 0.497466 L-Alanine + 0.000215957 S-Adenosyl-L-methionine + 0.286451 L-Arginine + 0.233442 L-Asparagine + 0.233442 L-Aspartate + 52.4155 ATP + 0.00504062 Calcium + 0.00504062 Chloride + 0.000557809 Coenzyme A + 9.68419e-05 Co2+ + 0.129292 CTP + 0.000686609 Cu2+ + 0.0886878 L-Cysteine + 0.0253397 DATP + 0.0261638 DCTP + 0.0261638 DGTP + 0.0253397 DTTP + 0.000215957 Flavin adenine dinucleotide oxidized + 0.00650293 Fe2+ + 0.00756142 Fe3+ + 0.254849 L-Glutamine + 0.254849 L-Glutamate + 0.59329 Glycine + 0.208303 GTP + 47.0666 H2O + 0.0917461 L-Histidine + 0.281354 L-Isoleucine + 0.189029 Potassium + 0.436303 L-Leucine + 0.332324 L-Lysine + 0.148832 L-Methionine + 0.00840103 Magnesium + 0.000215957 5,10-Methylenetetrahydrofolate + 0.000669178 Mn2+ + 9.68419e-05 Menaquinol 8 + 0.00177318 Nicotinamide adenine dinucleotide + 0.000432883 Nicotinamide adenine dinucleotide phosphate + 0.179414 L-Phenylalanine + 0.214074 L-Proline + 0.000215957 Pyridoxal 5'-phosphate + 0.000215957 Riboflavin + 0.208977 L-Serine + 0.004201 Sulfate + 0.000215957 5,6,7,8-Tetrahydrofolate + 0.000215957 Thiamine diphosphate + 0.245675 L-Threonine + 0.0550478 L-Tryptophan + 0.133541 L-Tyrosine + 0.0968419 Undecaprenyl-diphospho-N-acetylmuramoyl-(N-acetylglucosamine)-L-ala-D-glu-meso-2,6-diaminopimeloyl-D-ala-D-ala + 0.139553 UTP + 0.409798 L-Valine + 0.000330231 Zinc -> 52.2462 ADP + 52.2462 H+ + 52.242 Phosphate + 0.749462 Diphosphate  (cytosol)

6. 3 hydroxyacyl CoA dehydratase  3 hydroxydodecanoyl CoA
   (S)-3-Hydroxydodecanoyl-CoA <-> H2O + Trans Dodec 2 enoyl CoA  (cytosol)
   Genes: WP_020656115.1 or WP_020657099.1

7. NAD(P)H-flavin oxidoreductase, EC 1.5.1.39
   Reduced FMN + Nicotinamide adenine dinucleotide phosphate -> FMN + H+ + Nicotinamide adenine dinucleotide phosphate - reduced  (cytosol)
   Genes: WP_020654644.1

8. Ferredoxin : nadp reductase
   H+ + Nicotinamide adenine dinucleotide - reduced + 2 Nicotinamide adenine dinucleotide phosphate + Ferredoxin (reduced form 4:2) -> Nicotinamide adenine dinucleotide + 2 Nicotinamide adenine dinucleotide phosphate - reduced + Ferredoxin (oxidized form 4:2)  (cytosol)
   Genes: WP_020651512.1

9. Glutaredoxin reductase, EC 1.8.4.2
   Glutaredoxin (oxidized) + 2 Reduced glutathione -> Glutaredoxin (reduced) + Oxidized glutathione  (cytosol)
   Genes: WP_020656899.1 or WP_026354561.1 or WP_026354912.1

10. Glutathione peroxidase
   Oxidized glutathione + 2 H2O <-> 2 Reduced glutathione + Hydrogen peroxide  (extracellular space)
   Genes: WP_020656312.1

11. 3 hydroxyacyl CoA dehydrogenase  acetoacetyl CoA
   Acetoacetyl-CoA + H+ + Nicotinamide adenine dinucleotide - reduced <-> Nicotinamide adenine dinucleotide + S 3 Hydroxybutyryl CoA  (cytosol)
   Genes: WP_020653697.1

12. 3 hydroxyacyl CoA dehydratase  3 hydroxybutanoyl CoA
   S 3 Hydroxybutyryl CoA <-> Crotonoyl-CoA + H2O  (cytosol)
   Genes: WP_020656115.1 or WP_020657099.1

13. 3-ketoacyl-CoA thiolase, EC 2.3.1.9
   3-Oxohexanoyl-CoA + Coenzyme A -> Acetyl-CoA + Butanoyl-CoA  (cytosol)
   Genes: WP_020653300.1 or WP_026355020.1

14. Hydroxymethylglutaryl CoA synthase (ir), EC 2.3.3.10
   Acetoacetyl-CoA + Acetyl-CoA + H2O -> Coenzyme A + H+ + Hydroxymethylglutaryl CoA  (cytosol)

15. 3-ketoacyl-CoA thiolase, EC 2.3.1.9
   3-Oxooctanoyl-CoA + Coenzyme A -> Acetyl-CoA + Hexanoyl-CoA (n-C6:0CoA)  (cytosol)
   Genes: WP_020653300.1

16. 3-ketoacyl-CoA thiolase, EC 2.3.1.9
   3-Oxodecanoyl-CoA + Coenzyme A -> Acetyl-CoA + Octanoyl-CoA (n-C8:0CoA)  (cytosol)
   Genes: WP_020653300.1

17. 3-ketoacyl-CoA thiolase, EC 2.3.1.9
   3-Oxododecanoyl-CoA + Coenzyme A -> Acetyl-CoA + Decanoyl-CoA (n-C10:0CoA)  (cytosol)
   Genes: WP_020653300.1

18. 3-ketoacyl-CoA thiolase, EC 2.3.1.9
   3-Oxotetradecanoyl-CoA + Coenzyme A -> Acetyl-CoA + Dodecanoyl-CoA (n-C12:0CoA)  (cytosol)
   Genes: WP_020653300.1

19. 3-ketoacyl-CoA thiolase, EC 2.3.1.9
   3-Oxohexadecanoyl-CoA + Coenzyme A -> Acetyl-CoA + Tetradecanoyl-CoA (n-C14:0CoA)  (cytosol)
   Genes: WP_020653300.1

20. OP4ENH3, EC 4.2.1.80
   H2O + 2-Oxopent-4-enoate -> 4-Hydroxy-2-oxopentanoate  (cytosol)
   Genes: WP_020656195.1

21. HOPNTAL3, EC 4.1.3.39
   4-Hydroxy-2-oxopentanoate -> Acetaldehyde + Pyruvate  (cytosol)
   Genes: WP_020655767.1

22. Alcohol dehydrogenase (ethanol, NADP), EC 1.1.1.71
   Acetaldehyde + H+ + Nicotinamide adenine dinucleotide phosphate - reduced -> Ethanol + Nicotinamide adenine dinucleotide phosphate  (cytosol)
   Genes: WP_020655329.1

23. Phosphoglycerate mutase, EC 5.4.2.12
   3-Phospho-D-glycerate <-> D-Glycerate 2-phosphate  (cytosol)
   Genes: WP_020652619.1 or WP_020655850.1

24. Succinyldiaminopimelate transaminase, EC 2.6.1.17
   L-Glutamate + N-Succinyl-2-L-amino-6-oxoheptanedioate -> 2-Oxoglutarate + N-Succinyl-LL-2,6-diaminoheptanedioate  (cytosol)
   Genes: WP_026355070.1